FAD biosynthesis in Leucopsar rothschildi

Class: Cofactor biosynthesis. Proteins placed by automatic annotation (unreviewed entries).

Sub-pathway: FAD from FMN
Step 1 of 1: FAD synthase (EC 2.7.7.2). Genes: Flad1 (LEUROT_R11854, A0A7K8EPC7)
  FMN + ATP + H(+) = FAD + diphosphate [RHEA:17237]
